Entner-Doudoroff pathway in Sphingomonas sanxanigenens DSM 19645 = NX02

Class: Carbohydrate metabolism. Proteins placed by automatic annotation (unreviewed entries).

Member: phosphogluconate dehydratase (EC 4.2.1.12). Genes: edd (NX02_03275, W0A380)
  6-phospho-D-gluconate = 2-dehydro-3-deoxy-6-phospho-D-gluconate + H2O [RHEA:17277]
